# Complement and coagulation cascades - Leptonychotes weddellii (Weddell seal)
KEGG pathway lww04610
Organism: Leptonychotes weddellii (Weddell seal) (Eukaryotes > Animals > Mammals > Carnivora)
Derived from the reference map by orthology, which does not show that the pathway is active here.
Class: Organismal Systems > Immune system

Interactions and regulation (reference wiring, genes placed by orthology):
- Key: -> activation, -| inhibition, => induced expression, =| repressed expression, --- binding, -+- dissociation, ..> indirect effect, -/- lost interaction, ... state change.
- F7 -> Coagulation factor VIIa
- C3 -> Complement C3(H2O)
- the complex of Complement C3(H2O) + CFD -> Complement C3(H2O)/Complement factor Bb
- Complement C3(H2O)/Complement factor Bb -> C3
- C3 -> Complement component 3b
- SERPINC1/SERPINA5 -| Coagulation factor IXa
- the complex of Coagulation factor IXa + Coagulation factor VIIIa -> F10
- F10 -> Coagulation factor Xa
- the complex of VWF + F8 -> Coagulation factor VIIIa
- SERPINC1/SERPING1 -| Coagulation factor XIa; Coagulation factor XIIa; Plasma kallikrein
- Coagulation factor XIIa -> F11; KLKB1
- F11 -> Coagulation factor XIa
- Coagulation factor XIa -> F9
- F9 -> Coagulation factor IXa
- KLKB1 -> Plasma kallikrein
- Plasma kallikrein -> F12; KNG1; PLG
- F12 -> Coagulation factor XIIa
- KNG1 -> Bradykinin
- Bradykinin -> BDKRB1/BDKRB2
- PLG -> Plasmin
- Plasmin -> C3; C5
- C3 -> C3a anaphylatoxin
- C3a anaphylatoxin -> C3AR1
- C5 -> Complement component 5b; C5a anaphylatoxin
- C5a anaphylatoxin -> C5AR1
- SERPING1 -| C1QA group (C1QA, C1QB, C1QC, C1R, C1S); the complex of MBL2 + MASP1/MASP2
- C1QA group -> 102747090 [C4]; C2
- 102747090 [C4] -> Complement component 4b/Complement component 2a
- Complement component 4b/Complement component 2a -> C3
- C2 -> Complement component 4b/Complement component 2a
- the complex of MBL2 + MASP1/MASP2 -> 102747090 [C4]; C2
- CFD -> the complex of Complement C3(H2O) + CFB
- TFPI -| Coagulation factor VIIa; Coagulation factor Xa
- the complex of F3 + Coagulation factor VIIa -> F10
- the complex of Coagulation factor Xa + Coagulation factor Va -> F2
- F2 -> Thrombin
- Thrombin -> FGA/FGB/FGG; F13A1/F13B; F2R; F2RL2/F2RL3; CPB2; C3; C5
- F13A1/F13B -> Coagulation factor XIIIa
- CPB2 -| Plasmin
- FGA/FGB/FGG -> Fibrin
- F5 -> Coagulation factor Va
- SERPINA5 -| APC
- APC -| SERPINE1 group (SERPINE1, SERPINB2, SERPINA5, SERPINE2, 102728590 [SERPINE2])
- APC -> F2R
- SERPINE1 group -| PLAT; PLAU
- PLAU -> PLG; PLAUR
- PLAT -> PLG
- the complex of Complement component 3b + CFD -> Complement component 3b/Complement factor Bb
- Complement component 3b/Complement factor Bb -> C3
- CFD -> the complex of Complement component 3b + CFB
- CFHR5/102749038 [CFHR1_2_3] -| 102739745 [CFH]
- SERPINC1/SERPINA5 -| Coagulation factor Xa
- the complex of Thrombin + THBD + PROCR -> PROC
- PROC -> APC
- the complex of APC + PROS1 -| Coagulation factor Va; Coagulation factor VIIIa
- A2M -| PLAU
- SERPINA1/SERPING1 -| PLAU
- the complex of C4BPA group (C4BPA, C4BPB, CD46, 102741547 [CD46]) + CFI -> Complement component 4b
- Complement component 4b/Complement component 2a/Complement component 3b -> C5
- Complement component 3b/Complement factor Bb -> C5
- the complex of CFI + CD46/102739745 [CFH]/102741547 [CD46] -> Complement component 3b
- Complement component 3b -> VSIG4
- SERPINC1 group (SERPINC1, SERPINA5, SERPINE2, 102745644 [SERPIND1], 102728590 [SERPINE2]) -| Thrombin
- A2M -| Thrombin
- A2M -| Plasmin
- SERPINF2 group (SERPINF2, SERPINA1, SERPINE2, SERPING1, 102728590 [SERPINE2]) -| Plasmin
- CD59 -| Complement component 5b
- CFI -> Complement iC3b
- Complement iC3b -> VSIG4; CR2; ITGAM/ITGB2; ITGAX/ITGB2
- Complement component 3d -> CR2
- 102746701 [CLU] -| Complement component 5b
- VTN -| the complex of C6 group (C6, C7, C8A, C8B, C8G, C9) + Complement component 5b

Genes:
- CPB2 (102726651): carboxypeptidase B2 [K01300; EC 3.4.17.20]
- F2 (102736552): prothrombin-like [K01313; EC 3.4.21.5]
- F2 (102746346): prothrombin [K01313; EC 3.4.21.5]
- F10 (102734285): coagulation factor X-like [K01314; EC 3.4.21.6]
- PLG (102744421): plasminogen isoform X2 [K01315; EC 3.4.21.7]
- F7 (102733982): LOW QUALITY PROTEIN: coagulation factor VII [K01320; EC 3.4.21.21]
- F9 (102737105): coagulation factor IX [K01321; EC 3.4.21.22]
- F11 (102727030): coagulation factor XI isoform X1 [K01323; EC 3.4.21.27]
- KLKB1 (102726728): plasma kallikrein isoform X1 [K01324; EC 3.4.21.34]
- F12 (102734552): coagulation factor XII [K01328; EC 3.4.21.38]
- C1R (102737696): complement C1r subcomponent isoform X2 [K01330; EC 3.4.21.41]
- C1S (102736987): complement C1s subcomponent [K01331; EC 3.4.21.42]
- C2 (102735390): complement C2 isoform X1 [K01332; EC 3.4.21.43]
- CFI (102742023): complement factor I [K01333; EC 3.4.21.45]
- CFD (102729662): complement factor D [K01334; EC 3.4.21.46]
- CFB (102736578): complement factor B [K01335; EC 3.4.21.47]
- PLAT (102749597): tissue-type plasminogen activator [K01343; EC 3.4.21.68]
- PROC (102728373): vitamin K-dependent protein C [K01344; EC 3.4.21.69]
- PLAU (102747063): urokinase-type plasminogen activator [K01348; EC 3.4.21.73]
- KNG1 (102735300): kininogen-1 isoform X1 [K03898]
- F8 (102725914): coagulation factor VIII [K03899]
- VWF (102727918): von Willebrand factor [K03900]
- F3 (102728021): tissue factor [K03901]
- F5 (102730769): coagulation factor V (labile factor) [K03902]
- FGA (102739635): fibrinogen alpha chain isoform X1 [K03903]
- FGB (102739135): fibrinogen beta chain isoform X1 [K03904]
- FGG (102739926): fibrinogen gamma chain isoform X1 [K03905]
- F13B (102745451): coagulation factor XIII B polypeptide [K03906]
- THBD (102748874): thrombomodulin [K03907]
- PROS1 (102744375): protein S [K03908]
- TFPI (102750664): tissue factor pathway inhibitor isoform X1 [K03909]
- A2M (102742613): alpha-2-macroglobulin-like isoform X2 [K03910]
- SERPINC1 (102745340): antithrombin-III [K03911]
- 102745644: heparin cofactor 2-like [K03912]
- SERPINA5 (102746809): plasma serine protease inhibitor [K03913]
- F2R (102737791): proteinase-activated receptor 1 [K03914]
- BDKRB1 (102729925): B1 bradykinin receptor [K03915]
- BDKRB2 (102729944): B2 bradykinin receptor isoform X1 [K03916]
- F13A1 (102740415): coagulation factor XIII A chain [K03917; EC 2.3.2.13]
- SERPINE1 (102736969): plasminogen activator inhibitor 1 [K03982]
- SERPINF2 (102745067): alpha-2-antiplasmin [K03983]
- SERPINA1 (102731511): alpha-1-antitrypsin [K03984]
- PLAUR (102737963): urokinase plasminogen activator surface receptor [K03985]
- C1QA (102731788): complement C1q subcomponent subunit A [K03986]
- C1QB (102732686): complement C1q subcomponent subunit B [K03987]
- C1QC (102732382): complement C1q subcomponent subunit C [K03988]
- 102747090: complement C4-B [K03989]
- C3 (102735244): complement C3 [K03990]
- MBL2 (102747906): mannose-binding lectin [K03991]
- MASP1 (102742998): mannan-binding lectin serine protease 1 isoform X1 [K03992; EC 3.4.21.-]
- MASP2 (102744838): LOW QUALITY PROTEIN: mannan-binding lectin serine protease 2 [K03993; EC 3.4.21.104]
- C5 (102729346): complement C5 [K03994]
- C6 (102749704): complement component 6 [K03995]
- C7 (102750291): complement component 7 [K03996]
- C8A (102748975): complement component 8 subunit alpha [K03997]
- C8B (102750453): complement component 8 subunit beta [K03998]
- C8G (102736134): complement component 8 subunit gamma [K03999]
- C9 (102734358): complement component 9 [K04000]
- SERPING1 (102729892): plasma protease C1 inhibitor [K04001]
- C4BPA (102734749): complement component 4 binding protein alpha [K04002]
- C4BPB (102735048): complement component 4 binding protein beta [K04003]
- 102739745: complement factor H [K04004]
- CD55 (102737758): complement decay-accelerating factor isoform X1 [K04006]
- 102741547: membrane cofactor protein-like [K04007]
- CD46 (102750233): membrane cofactor protein [K04007]
- CD59 (102733332): CD59 glycoprotein [K04008]
- C3AR1 (102744140): C3a anaphylatoxin chemotactic receptor [K04009]
- C5AR1 (102750538): C5a anaphylatoxin chemotactic receptor 1 [K04010]
- CR2 (102737455): complement receptor type 1 [K04012]
- F2RL2 (102738093): coagulation factor II (thrombin) receptor-like 2 [K04235]
- F2RL3 (115938256): coagulation factor II (thrombin) receptor-like 3 [K04236]
- VTN (102743894): vitronectin [K06251]
- ITGAM (102728891): integrin alpha-M isoform X1 [K06461]
- ITGAX (102740753): integrin alpha-X [K06462]
- ITGB2 (102725651): integrin beta-2 [K06464]
- PROCR (102749803): endothelial protein C receptor [K06557]
- 102728590: glia-derived nexin-like [K16643]
- SERPINE2 (102732343): glia-derived nexin [K16643]
- 102746701: clusterin [K17252]
- SERPINB2 (102747719): plasminogen activator inhibitor 2 [K19821]
- VSIG4 (102739582): V-set and immunoglobulin domain-containing protein 4 [K19822]
- 102749038: complement factor H-related protein 1/2/3 [K23815]
- CFHR5 (102745141): complement factor H-related protein 5 [K23817]
- ADTRP (102746092): androgen-dependent TFPI-regulating protein [K29010]
